Pathway: Fructose and mannose metabolism - Mesomycoplasma moatsii
KEGG pathway mmoa00051
Organism: Mesomycoplasma moatsii (Prokaryotes > Bacteria > Mycoplasmatota > Mesomycoplasma)
The steps and any description are KEGG's general ones. This genome's genes are matched to them by orthology.
Only part of this genome's gene assignments is listed here.
Class: Metabolism > Carbohydrate metabolism

Reactions
- D-Fructose 6-phosphate <=> D-Mannose 6-phosphate. D-Mannose 6-phosphate <=> D-Fructose 6-phosphate (R00772, EC 5.3.1.8). Catalysed by mannose-6-phosphate isomerase: V5E84_02935.
- D-Fructose 6-phosphate => D-Fructose 1,6-bisphosphate. ATP + D-Fructose 6-phosphate <=> ADP + D-Fructose 1,6-bisphosphate (R00756, EC 2.7.1.11). Catalysed by 6-phosphofructokinase 1: pfkA (V5E84_00495).
- D-Fructose 1,6-bisphosphate <=> D-Glyceraldehyde 3-phosphate. D-Fructose 1,6-bisphosphate <=> Glycerone phosphate + D-Glyceraldehyde 3-phosphate (R01068, EC 4.1.2.13). Catalysed by fructose-bisphosphate aldolase, class II: fba (V5E84_02220).
- D-Glyceraldehyde 3-phosphate <=> Glycerone phosphate (R01015, EC 5.3.1.1). Catalysed by triosephosphate isomerase (TIM): tpiA (V5E84_00490).
- D-Fructose 1-phosphate <=> Glycerone phosphate + D-Glyceraldehyde (R02568, EC 4.1.2.13). Catalysed by fructose-bisphosphate aldolase, class II: fba.
- D-Fructose => D-Fructose 1-phosphate. Protein N(pi)-phospho-L-histidine + D-Fructose <=> Protein histidine + D-Fructose 1-phosphate (R03232, EC 2.7.1.202). Catalysed by fructose PTS system EIIBC or EIIC component: V5E84_02240.
